Urea cycle in Bacteroides uniformis ERR1022360
Subsystem of AGORA2 Bacteroides uniformis ERR1022360, a genome-scale metabolic model of Bacteroides uniformis ERR1022360, version 2.01. It holds 3 reactions and 2 genes.

reaction | equation | compartment | EC | gene rule | PMID
ACODAr: Acetylornithine deacetylase, reversible | N(2)-acetyl-L-ornithine + H2O ⇌ Acetate + Ornithine | cytosol | 3.5.1.14, 3.5.1.16 | ERR1022360.contigs.RAST.CDS.2525 | -
AGPR: N-acetyl-g-glutamyl-phosphate reductase | 2-acetamido-5-oxopentanoate + NADP+ + phosphate ⇌ N-acetyl-L-gamma-glutamyl phosphate(3-) + H+ + NADPH | cytosol | 1.2.1.38 | ERR1022360.contigs.RAST.CDS.2211 | -
G5SADs: L-Glutamate 5-Semialdehyde Dehydratase (Spontaneous) | L-Glutamate 5-semialdehyde → 1-Pyrroline-5-carboxylate + H2O + H+ | cytosol | - | - | -

Genes: ERR1022360.contigs.RAST.CDS.2525, ERR1022360.contigs.RAST.CDS.2211